Organism: Orientia tsutsugamushi Ikeda, genome GCF_000010205.1 (Alphaproteobacteria); 2 of 37 orthologous groups of one pathway present.

- MltE, Lytic murein transglycosylase or regulatory protein (may contain LysM/invasin domain), includes type III secretion system proteins IagB/IpgF/YsaH (COG0741): OTT_RS02865 (WP_231840796.1, 621 aa)
- SctL, Flagellar biosynthesis/Type III secretion system stator protein FliH/YscL/OrgB/HrpE, SctL family (COG1317): OTT_RS07000 (WP_012461941.1, 332 aa), OTT_RS07520 (WP_012462021.1, 332 aa)
Not found in this genome: FlgN (COG3418), LcrH (COG6021), LcrQ (COG6030), SctA (COG6009), SctB (COG6010), SctD (COG6011), SctE (COG5613), SctF (COG6012), SctG (COG3126), SctI (COG6013), SctJ (COG4669), SctK (COG6014), SctN (COG1157), SctO (COG6015), SctP (COG6016), SctQ (COG1886), SctR (COG4790), SctS (COG4794), SctT (COG4791), SctU (COG4792), SctV (COG4789), SctW (COG6017), SycN (COG6023), TyeA (COG6024), YlqH (COG2257), YopE (COG6025), YopH (COG5599), YopM (COG4886), YopP (COG6026), YopR (COG6028), YopT (COG6029), YscB (COG6020), YscE (COG6019), YscG (COG6018), YscX (COG6022)

Pathway or system: Type III secretion system.
